AMP biosynthesis via salvage pathway in Meinhardsimonia xiamenensis

Class: Purine metabolism. Proteins placed by automatic annotation (unreviewed entries).

Sub-pathway: AMP from ADP
Step 1 of 1: adenylate kinase (EC 2.7.4.3). Genes: adk (SAMN05216257_10231, A0A1G9A8W7)
  AMP + ATP = 2 ADP [RHEA:12973]

Sub-pathway: AMP from adenine
Step 1 of 1: adenine phosphoribosyltransferase (EC 2.4.2.7). Genes: apt (SAMN05216257_103188, A0A1G9CQJ5)
  AMP + diphosphate = 5-phospho-alpha-D-ribose 1-diphosphate + adenine [RHEA:16609]
